Target: Vwce
Organism: Mus musculus (translated from human by orthology)
Evidence: text mining, prediction, high-throughput screens or automatic expansion of pathway diagrams; not curated as such by hand
Identifier: Q3U515
Protein name: von Willebrand factor C and EGF domain-containing protein

Text-mined or predicted regulation:
- Transcription factors without a cited paper, each regulates transcription of Vwce: Adnp, Klf1, Zhx2 [ReMap, DoRothEA confidence D]; Cebpa, Ctcf, E2f1, Egr1, Fos, Hnf4a, Tp53 [PAZAR, DoRothEA confidence D]; Tfap2c [HOCOMOCO, PAZAR, DoRothEA confidence C]